# Protein modification > lipidation > N-terminal myristoylation > N-myristoyltransferase

Organism: Magnolia biondii
Source: MapMan bin assignment (PLAZA 5.0)

Genes assigned to this bin (3):
- MBI03_g29284_MAGBIO
- MBI04_g12195_MAGBIO
- MBI04_g35657_MAGBIO

Identifier: 18.3.1.1
Parent bin: Protein modification > lipidation > N-terminal myristoylation
